Phospholipid metabolism in Sedimentitalea nanhaiensis

Class: Lipid metabolism. Proteins placed by automatic annotation (unreviewed entries).

Member: acyl phosphate:glycerol-3-phosphate acyltransferase (EC 2.3.1.275). Genes: plsY (SAMN05216236_12051, A0A1I7CW44)
  an acyl phosphate + sn-glycerol 3-phosphate = a 1-acyl-sn-glycero-3-phosphate + phosphate [RHEA:34075]
Member: phosphate acyltransferase (EC 2.3.1.274). Genes: plsX (SAMN05216236_10758, A0A1I7AMK6)
  a fatty acyl-[ACP] + phosphate = an acyl phosphate + holo-[ACP] [RHEA:42292]
